Pathway: Arginine and proline metabolism - Yersinia entomophaga
KEGG pathway yeg00330
Organism: Yersinia entomophaga (Prokaryotes > Bacteria > Enterobacteria > Yersinia)
The steps and any description are KEGG's general ones. This genome's genes are matched to them by orthology.
Class: Metabolism > Amino acid metabolism

[Arginine succinyltransferase pathway, arginine => glutamate (module M00879, complete in this genome)]
1) L-Arginine => N2-Succinyl-L-arginine. Succinyl-CoA + L-Arginine <=> CoA + N2-Succinyl-L-arginine (R00832, EC 2.3.1.109). Catalysed by arginine N-succinyltransferase: PL78_04115.
2) N2-Succinyl-L-arginine => N2-Succinyl-L-ornithine. N2-Succinyl-L-arginine + 2 H2O <=> N2-Succinyl-L-ornithine + CO2 + 2 Ammonia (R04189, EC 3.5.3.23). Catalysed by succinylarginine dihydrolase: PL78_04125.
3) N2-Succinyl-L-ornithine => N-Succinyl-L-glutamate 5-semialdehyde. N2-Succinyl-L-ornithine + 2-Oxoglutarate <=> N-Succinyl-L-glutamate 5-semialdehyde + L-Glutamate (R04217, EC 2.6.1.81). Catalysed by succinylornithine aminotransferase: PL78_04110.
4) N-Succinyl-L-glutamate 5-semialdehyde => N-Succinyl-L-glutamate. N-Succinyl-L-glutamate 5-semialdehyde + NAD+ + H2O <=> N-Succinyl-L-glutamate + NADH + H+ (R05049, EC 1.2.1.71). Catalysed by succinylglutamic semialdehyde dehydrogenase: astD (PL78_04120).
5) N-Succinyl-L-glutamate => L-Glutamate. N-Succinyl-L-glutamate + H2O <=> L-Glutamate + Succinate (R00411, EC 3.5.1.96). Catalysed by succinylglutamate desuccinylase: PL78_04130.

[Polyamine biosynthesis, arginine => agmatine => putrescine => spermidine (module M00133, complete in this genome)]
1) L-Arginine => Agmatine. L-Arginine <=> Agmatine + CO2 (R00566, EC 4.1.1.19). Catalysed by arginine decarboxylase: PL78_01890; arginine decarboxylase: PL78_09380.
2) Agmatine => Putrescine. Agmatine + H2O <=> Putrescine + Urea (R01157, EC 3.5.3.11). Catalysed by agmatinase: PL78_05690.
3) New starting compound: S-Adenosyl-L-methionine => S-Adenosylmethioninamine. S-Adenosyl-L-methionine + H+ <=> S-Adenosylmethioninamine + CO2 (R00178, EC 4.1.1.50). Catalysed by S-adenosylmethionine decarboxylase: PL78_14155.
4) S-Adenosylmethioninamine + Putrescine => Spermidine. S-Adenosylmethioninamine + Putrescine <=> 5'-Methylthioadenosine + Spermidine (R01920, EC 2.5.1.16). Catalysed by spermidine synthase: PL78_14160.

[Proline biosynthesis, glutamate => proline (module M00015, complete in this genome)]
1) L-Glutamate => L-Glutamyl 5-phosphate. ATP + L-Glutamate <=> ADP + L-Glutamyl 5-phosphate (R00239, EC 2.7.2.11). Catalysed by glutamate 5-kinase: PL78_06585.
2) L-Glutamyl 5-phosphate => L-Glutamate 5-semialdehyde. L-Glutamate 5-semialdehyde + Orthophosphate + NADP+ <=> L-Glutamyl 5-phosphate + NADPH + H+ (R03313, EC 1.2.1.41). Catalysed by glutamate-5-semialdehyde dehydrogenase: PL78_06580.
3) L-Glutamate 5-semialdehyde <=> (S)-1-Pyrroline-5-carboxylate. L-Glutamate 5-semialdehyde <=> (S)-1-Pyrroline-5-carboxylate + H2O (R03314). Non-enzymatic.
4) (S)-1-Pyrroline-5-carboxylate <=> L-Proline. L-Proline + NADP+ <=> (S)-1-Pyrroline-5-carboxylate + NADPH + H+ (R01251, EC 1.5.1.2). Catalysed by pyrroline-5-carboxylate reductase: PL78_09460.

[Proline degradation, proline => glutamate (module M00970, complete in this genome)]
1) L-Proline => (S)-1-Pyrroline-5-carboxylate. L-Proline + Quinone <=> (S)-1-Pyrroline-5-carboxylate + Hydroquinone (R01253, EC 1.5.5.2). Catalysed by RHH-type transcriptional regulator, proline utilization regulon repressor / proline dehydrogenase / delta 1-pyrroline-5-carboxylate dehydrogenase: putA (PL78_17820).
2) (S)-1-Pyrroline-5-carboxylate <=> L-Glutamate 5-semialdehyde. L-Glutamate 5-semialdehyde <=> (S)-1-Pyrroline-5-carboxylate + H2O (R03314). Non-enzymatic.
3) L-Glutamate 5-semialdehyde => L-Glutamate. L-Glutamate 5-semialdehyde + NADP+ + H2O <=> L-Glutamate + NADPH + H+ (R13148, EC 1.2.1.88). Catalysed by RHH-type transcriptional regulator, proline utilization regulon repressor / proline dehydrogenase / delta 1-pyrroline-5-carboxylate dehydrogenase: putA.

[Further reactions]
* (S)-1-Pyrroline-5-carboxylate <=> L-Proline. L-Proline + NAD+ <=> (S)-1-Pyrroline-5-carboxylate + NADH + H+ (R01248, EC 1.5.1.2). Catalysed by pyrroline-5-carboxylate reductase: PL78_09460.
* L-Ornithine => Putrescine. L-Ornithine <=> Putrescine + CO2 (R00670, EC 4.1.1.17). Catalysed by ornithine decarboxylase: PL78_09525, PL78_13180.
* Agmatine => N-Carbamoylputrescine. Agmatine + H2O <=> N-Carbamoylputrescine + Ammonia (R01416, EC 3.5.3.12). Catalysed by agmatine deiminase: PL78_18250, PL78_09445.
* N-Carbamoylputrescine => Putrescine. N-Carbamoylputrescine + H2O <=> Putrescine + CO2 + Ammonia (R01152, EC 3.5.1.53). Catalysed by N-carbamoylputrescine amidase: PL78_09440.
* Putrescine => N-Acetylputrescine. Acetyl-CoA + Putrescine <=> CoA + N-Acetylputrescine (R01154, EC 2.3.1.57). Catalysed by diamine N-acetyltransferase: PL78_15710.
* Creatinine => N-Methylhydantoin. Creatinine + H2O <=> N-Methylhydantoin + Ammonia (R02922, EC 3.5.4.21). Catalysed by cytosine/creatinine deaminase: PL78_11555.
* L-Glutamate 5-semialdehyde => L-Glutamate. L-Glutamate 5-semialdehyde + NAD+ + H2O <=> L-Glutamate + NADH + H+ (R00245, EC 1.2.1.88). Catalysed by RHH-type transcriptional regulator, proline utilization regulon repressor / proline dehydrogenase / delta 1-pyrroline-5-carboxylate dehydrogenase: putA.
* (S)-1-Pyrroline-5-carboxylate => L-Glutamate. (S)-1-Pyrroline-5-carboxylate + NAD+ + 2 H2O <=> L-Glutamate + NADH + H+ (R00707, EC 1.2.1.88). Catalysed by RHH-type transcriptional regulator, proline utilization regulon repressor / proline dehydrogenase / delta 1-pyrroline-5-carboxylate dehydrogenase: putA.
* L-1-Pyrroline-3-hydroxy-5-carboxylate => Hydroxyproline. Hydroxyproline + NAD+ <=> L-1-Pyrroline-3-hydroxy-5-carboxylate + NADH + H+ (R03291, EC 1.5.1.2). Catalysed by pyrroline-5-carboxylate reductase: PL78_09460.
* L-1-Pyrroline-3-hydroxy-5-carboxylate => Hydroxyproline. Hydroxyproline + NADP+ <=> L-1-Pyrroline-3-hydroxy-5-carboxylate + NADPH + H+ (R03293, EC 1.5.1.2). Catalysed by pyrroline-5-carboxylate reductase: PL78_09460.
* L-4-Hydroxyglutamate semialdehyde => L-erythro-4-Hydroxyglutamate. L-erythro-4-Hydroxyglutamate + NADH + H+ <=> L-4-Hydroxyglutamate semialdehyde + NAD+ + H2O (R05051, EC 1.2.1.88). Catalysed by RHH-type transcriptional regulator, proline utilization regulon repressor / proline dehydrogenase / delta 1-pyrroline-5-carboxylate dehydrogenase: putA.
* L-erythro-4-Hydroxyglutamate => (4R)-4-Hydroxy-2-oxoglutarate. L-erythro-4-Hydroxyglutamate + 2-Oxoglutarate <=> (4R)-4-Hydroxy-2-oxoglutarate + L-Glutamate (R05052, EC 2.6.1.1). Catalysed by aspartate aminotransferase: PL78_02725.
* L-1-Pyrroline-3-hydroxy-5-carboxylate => L-erythro-4-Hydroxyglutamate. L-1-Pyrroline-3-hydroxy-5-carboxylate + NAD+ + 2 H2O <=> L-erythro-4-Hydroxyglutamate + NADH + H+ (R04444, EC 1.2.1.88). Catalysed by RHH-type transcriptional regulator, proline utilization regulon repressor / proline dehydrogenase / delta 1-pyrroline-5-carboxylate dehydrogenase: putA.
* L-1-Pyrroline-3-hydroxy-5-carboxylate => L-erythro-4-Hydroxyglutamate. L-1-Pyrroline-3-hydroxy-5-carboxylate + NADP+ + 2 H2O <=> L-erythro-4-Hydroxyglutamate + NADPH + H+ (R04445, EC 1.2.1.88). Catalysed by RHH-type transcriptional regulator, proline utilization regulon repressor / proline dehydrogenase / delta 1-pyrroline-5-carboxylate dehydrogenase: putA.
* Peptide => L-Proline. Peptide + H2O <=> L-Proline + Peptide (R00135, EC 3.4.11.5). Catalysed by proline iminopeptidase: PL78_18695, PL78_05375.

[Modules complete in this genome]
* Polyamine biosynthesis, arginine => agmatine => putrescine => spermidine (M00133)
* Proline biosynthesis, glutamate => proline (M00015)
* Arginine succinyltransferase pathway, arginine => glutamate (M00879)
* Proline degradation, proline => glutamate (M00970)
